Organism: Sulfurospirillum diekertiae. Proteins placed by automatic annotation (unreviewed entries).

Sub-pathway: D-glycero-alpha-D-manno-heptose 7-phosphate and D-glycero-beta-D-manno-heptose 7-phosphate from sedoheptulose 7-phosphate
Step 1 of 1: D-sedoheptulose-7-phosphate isomerase (EC 5.3.1.28). Genes: gmhA (Sdiek1_2319, A0A1Y0HND6)
  2 D-sedoheptulose 7-phosphate = D-glycero-alpha-D-manno-heptose 7-phosphate + D-glycero-beta-D-manno-heptose 7-phosphate [RHEA:27489]

Pathway: D-glycero-D-manno-heptose 7-phosphate biosynthesis (carbohydrate biosynthesis) in Sulfurospirillum diekertiae.
